Organism: Leptospira tipperaryensis. Proteins placed by automatic annotation (unreviewed entries).

Other members. Genes: A0128_00220 (A0A1D7USB3)

Pathway: UDP-alpha-D-xylose biosynthesis (nucleotide-sugar biosynthesis) in Leptospira tipperaryensis.
